Organism: Sus scrofa
Source: Rat Genome Database Pathway Ontology annotations
Evidence codes: ISO sequence orthology

Genes annotated directly (9):
- AQP1 (aquaporin 1): ISO PMID:19096774
- AQP10 (aquaporin 10): ISO PMID:19096774
- AQP2 (aquaporin 2): ISO PMID:19096774
- AQP3 (aquaporin 3): ISO PMID:19096774
- AQP4 (aquaporin 4): ISO PMID:19096774
- AQP5 (aquaporin 5): ISO PMID:19096774
- AQP6 (aquaporin 6): ISO PMID:19096774
- AQP7 (aquaporin 7): ISO PMID:19096774
- AQP9 (aquaporin 9): ISO PMID:19096774

Pathway: water transport pathway
The pathways by which water flows into and out of the cell and into and out of sub-cellular compartments for multi-cellular organisms, mediated by members of the aquaporin family of water channels (WCP). The 13 members identified in mammals are grouped into three subfamilies: aquaporins, selective for water; aquaglyceroporins, permeable to both water and small molecules; superaquaporins, the sub-cellular aquaporins. WCPs belong to the superfamily of major intrinsic proteins (MIPs).
Identifier: PW:0000419
Parent terms: is a transport pathway
